Nucleotide excision repair - Thermaerobacter marianensis
KEGG pathway tmr03420
Organism: Thermaerobacter marianensis (Prokaryotes > Bacteria > Clostridia > Thermaerobacter)
The steps and any description are KEGG's general ones. This genome's genes are matched to them by orthology.
Class: Genetic Information Processing > Replication and repair

Nucleotide excision repair (NER) is a mechanism to recognize and repair bulky DNA damage caused by compounds, environmental carcinogens, and exposure to UV-light. In humans hereditary defects in the NER pathway are linked to at least three diseases: xeroderma pigmentosum (XP), Cockayne syndrome (CS), and trichothiodystrophy (TTD). The repair of damaged DNA involves at least 30 polypeptides within two different sub-pathways of NER known as transcription-coupled repair (TCR-NER) and global genome repair (GGR-NER). TCR refers to the expedited repair of lesions located in the actively transcribed strand of genes by RNA polymerase II (RNAP II). In GGR-NER the first step of damage recognition involves XPC-hHR23B complex together with XPE complex (in prokaryotes, uvrAB complex). The following steps of GGR-NER and TCR-NER are similar.

Genes
* Tmar_0100: transcription-repair coupling factor [K03723; EC 5.6.2.4]
* Tmar_0209: Excinuclease ABC subunit [K03701]
* Tmar_0208: Excinuclease ABC subunit [K03702]
* Tmar_0212: excinuclease ABC, [K03703]
